Protein biosynthesis > ribosome biogenesis > large ribosomal subunit (LSU) > LSU processome > pre-60S ribosomal subunit nuclear assembly > regulatory GTPase (NUG2)
Secale cereale, MapMan bin assignment (PLAZA 5.0)

Identifier: 17.1.2.2.1.15
Parent bin: Protein biosynthesis > ribosome biogenesis > large ribosomal subunit (LSU) > LSU processome > pre-60S ribosomal subunit nuclear assembly

Genes assigned to this bin (1):
- GWHGASIY031611
